# C.cajan_00424 targets

Organism: Cajanus cajan
Source: PlantRegMap
Method: promoter scan with the factor's binding motif, no further support

Genes with the motif in their promoter (534):
C.cajan_00459, C.cajan_00475, C.cajan_00599, C.cajan_00607, C.cajan_00732, C.cajan_00833, C.cajan_00968, C.cajan_01250, C.cajan_01261, C.cajan_01387, C.cajan_01418, C.cajan_01440, C.cajan_01464, C.cajan_01887, C.cajan_02020, C.cajan_02070, C.cajan_02165, C.cajan_02192, C.cajan_02333, C.cajan_02431, C.cajan_02433, C.cajan_02443, C.cajan_02678, C.cajan_03007, C.cajan_03046,
C.cajan_03068, C.cajan_03269, C.cajan_03450, C.cajan_03562, C.cajan_03631, C.cajan_03695, C.cajan_03796, C.cajan_03837, C.cajan_03924, C.cajan_03956, C.cajan_03967, C.cajan_03986, C.cajan_04025, C.cajan_04089, C.cajan_04305, C.cajan_04642, C.cajan_04658, C.cajan_04713, C.cajan_04838, C.cajan_04873, C.cajan_04909, C.cajan_05160, C.cajan_05288, C.cajan_05325, C.cajan_05357,
C.cajan_05387, C.cajan_05392, C.cajan_05541, C.cajan_05546, C.cajan_05615, C.cajan_05689, C.cajan_05712, C.cajan_05793, C.cajan_06051, C.cajan_06162, C.cajan_06170, C.cajan_06243, C.cajan_06328, C.cajan_06360, C.cajan_06458, C.cajan_06470, C.cajan_06527, C.cajan_06565, C.cajan_06592, C.cajan_06618, C.cajan_06683, C.cajan_06758, C.cajan_06809, C.cajan_06927, C.cajan_07036,
C.cajan_07140, C.cajan_07318, C.cajan_07665, C.cajan_07709, C.cajan_07748, C.cajan_07986, C.cajan_07991, C.cajan_07992, C.cajan_08156, C.cajan_08226, C.cajan_08256, C.cajan_08658, C.cajan_08724, C.cajan_09028, C.cajan_09029, C.cajan_09106, C.cajan_09179, C.cajan_09180, C.cajan_09441, C.cajan_09616, C.cajan_09797, C.cajan_09925, C.cajan_09933, C.cajan_10024, C.cajan_10065,
C.cajan_10164, C.cajan_10168, C.cajan_10213, C.cajan_10251, C.cajan_10271, C.cajan_10290, C.cajan_10602, C.cajan_10608, C.cajan_10777, C.cajan_10809, C.cajan_10867, C.cajan_10910, C.cajan_10940, C.cajan_10985, C.cajan_11205, C.cajan_11254, C.cajan_11307, C.cajan_11316, C.cajan_11406, C.cajan_11417, C.cajan_11526, C.cajan_11638, C.cajan_11730, C.cajan_11739, C.cajan_11817,
C.cajan_11858, C.cajan_11859, C.cajan_11888, C.cajan_11955, C.cajan_12149, C.cajan_12238, C.cajan_12418, C.cajan_12428, C.cajan_12463, C.cajan_12531, C.cajan_12618, C.cajan_12633, C.cajan_12764, C.cajan_12767, C.cajan_12797, C.cajan_12817, C.cajan_12861, C.cajan_12897, C.cajan_12909, C.cajan_13075, C.cajan_13138, C.cajan_13181, C.cajan_13266, C.cajan_13317, C.cajan_13339,
C.cajan_13403, C.cajan_13446, C.cajan_13482, C.cajan_13541, C.cajan_13789, C.cajan_13820, C.cajan_13854, C.cajan_13920, C.cajan_13924, C.cajan_14031, C.cajan_14325, C.cajan_14340, C.cajan_14452, C.cajan_14748, C.cajan_14815, C.cajan_14824, C.cajan_14919, C.cajan_14932, C.cajan_14974, C.cajan_14976, C.cajan_15134, C.cajan_15138, C.cajan_15140, C.cajan_15247, C.cajan_15325,
C.cajan_15682, C.cajan_15736, C.cajan_15801, C.cajan_15837, C.cajan_15859, C.cajan_15914, C.cajan_15953, C.cajan_16136, C.cajan_16243, C.cajan_16254, C.cajan_16262, C.cajan_16271, C.cajan_16382, C.cajan_16481, C.cajan_16539, C.cajan_16553, C.cajan_16592, C.cajan_16792, C.cajan_16796, C.cajan_16829, C.cajan_16830, C.cajan_16869, C.cajan_16924, C.cajan_17135, C.cajan_17253,
C.cajan_17337, C.cajan_17338, C.cajan_17424, C.cajan_17479, C.cajan_17611, C.cajan_17694, C.cajan_17917, C.cajan_18017, C.cajan_18115, C.cajan_18157, C.cajan_18158, C.cajan_18775, C.cajan_18891, C.cajan_18927, C.cajan_18976, C.cajan_19015, C.cajan_19121, C.cajan_19254, C.cajan_19412, C.cajan_19423, C.cajan_19532, C.cajan_19545, C.cajan_19564, C.cajan_19585, C.cajan_19592,
C.cajan_19730, C.cajan_19748, C.cajan_19807, C.cajan_19886, C.cajan_19926, C.cajan_19929, C.cajan_19982, C.cajan_19997, C.cajan_20360, C.cajan_20613, C.cajan_20710, C.cajan_20745, C.cajan_20747, C.cajan_20829, C.cajan_20997, C.cajan_21000, C.cajan_21016, C.cajan_21099, C.cajan_21230, C.cajan_21248, C.cajan_21259, C.cajan_21323, C.cajan_21577, C.cajan_21856, C.cajan_21914,
C.cajan_21944, C.cajan_21985, C.cajan_22066, C.cajan_22195, C.cajan_22348, C.cajan_22353, C.cajan_22382, C.cajan_22409, C.cajan_22471, C.cajan_22475, C.cajan_22495, C.cajan_22649, C.cajan_22706, C.cajan_22897, C.cajan_22906, C.cajan_22934, C.cajan_23107, C.cajan_23120, C.cajan_23198, C.cajan_23277, C.cajan_23318, C.cajan_23438, C.cajan_23456, C.cajan_23466, C.cajan_23537,
C.cajan_23560, C.cajan_23741, C.cajan_23773, C.cajan_23845, C.cajan_23854, C.cajan_24082, C.cajan_24142, C.cajan_24197, C.cajan_24250, C.cajan_24329, C.cajan_24422, C.cajan_24634, C.cajan_24662, C.cajan_24819, C.cajan_24867, C.cajan_24875, C.cajan_24909, C.cajan_24944, C.cajan_24992, C.cajan_25011, C.cajan_25028, C.cajan_25049, C.cajan_25424, C.cajan_25529, C.cajan_25575,
C.cajan_25793, C.cajan_25876, C.cajan_25983, C.cajan_25999, C.cajan_26025, C.cajan_26044, C.cajan_26165, C.cajan_26280, C.cajan_26307, C.cajan_26444, C.cajan_26445, C.cajan_26491, C.cajan_26687, C.cajan_26740, C.cajan_26928, C.cajan_27106, C.cajan_27130, C.cajan_27309, C.cajan_27438, C.cajan_27472, C.cajan_27504, C.cajan_27639, C.cajan_27664, C.cajan_27730, C.cajan_27731,
C.cajan_27743, C.cajan_27767, C.cajan_27820, C.cajan_27943, C.cajan_28036, C.cajan_28046, C.cajan_28065, C.cajan_28302, C.cajan_28303, C.cajan_28402, C.cajan_28403, C.cajan_28434, C.cajan_28603, C.cajan_28800, C.cajan_28912, C.cajan_28917, C.cajan_28936, C.cajan_29146, C.cajan_29363, C.cajan_29559, C.cajan_29615, C.cajan_29674, C.cajan_29690, C.cajan_29732, C.cajan_29832,
C.cajan_29906, C.cajan_29907, C.cajan_30112, C.cajan_30343, C.cajan_30363, C.cajan_30394, C.cajan_30606, C.cajan_30888, C.cajan_31142, C.cajan_31170, C.cajan_31269, C.cajan_31441, C.cajan_31443, C.cajan_31444, C.cajan_31522, C.cajan_31664, C.cajan_31687, C.cajan_31814, C.cajan_31964, C.cajan_32036, C.cajan_32110, C.cajan_32134, C.cajan_32221, C.cajan_32224, C.cajan_32271,
C.cajan_32322, C.cajan_32382, C.cajan_32390, C.cajan_32582, C.cajan_32766, C.cajan_32871, C.cajan_33162, C.cajan_33233, C.cajan_33344, C.cajan_33608, C.cajan_33646, C.cajan_33667, C.cajan_33689, C.cajan_33759, C.cajan_33764, C.cajan_33948, C.cajan_33977, C.cajan_34104, C.cajan_34182, C.cajan_34280, C.cajan_34395, C.cajan_34443, C.cajan_34530, C.cajan_34697, C.cajan_34783,
C.cajan_34863, C.cajan_34867, C.cajan_34915, C.cajan_34967, C.cajan_35072, C.cajan_35078, C.cajan_35199, C.cajan_35215, C.cajan_35295, C.cajan_35312, C.cajan_35486, C.cajan_35960, C.cajan_36144, C.cajan_36389, C.cajan_36434, C.cajan_36490, C.cajan_36529, C.cajan_36695, C.cajan_36740, C.cajan_36753, C.cajan_36787, C.cajan_36843, C.cajan_36868, C.cajan_37071, C.cajan_37307,
C.cajan_37481, C.cajan_37618, C.cajan_37707, C.cajan_37859, C.cajan_37944, C.cajan_37981, C.cajan_37983, C.cajan_38044, C.cajan_38083, C.cajan_38407, C.cajan_38492, C.cajan_38698, C.cajan_38826, C.cajan_38851, C.cajan_38862, C.cajan_38907, C.cajan_38978, C.cajan_39000, C.cajan_39194, C.cajan_39244, C.cajan_39289, C.cajan_39293, C.cajan_39295, C.cajan_39320, C.cajan_39342,
C.cajan_39359, C.cajan_39389, C.cajan_39546, C.cajan_39693, C.cajan_39968, C.cajan_40224, C.cajan_40228, C.cajan_40267, C.cajan_40271, C.cajan_40272, C.cajan_40273, C.cajan_40319, C.cajan_40412, C.cajan_40681, C.cajan_40824, C.cajan_40931, C.cajan_40969, C.cajan_41069, C.cajan_41261, C.cajan_41429, C.cajan_41485, C.cajan_41628, C.cajan_41657, C.cajan_41703, C.cajan_41704,
C.cajan_41736, C.cajan_41939, C.cajan_41962, C.cajan_42052, C.cajan_42210, C.cajan_42396, C.cajan_42433, C.cajan_42437, C.cajan_42443, C.cajan_42840, C.cajan_43006, C.cajan_43030, C.cajan_43035, C.cajan_43262, C.cajan_43682, C.cajan_43826, C.cajan_44090, C.cajan_44118, C.cajan_44172, C.cajan_44219, C.cajan_44316, C.cajan_44505, C.cajan_44626, C.cajan_44647, C.cajan_44678,
C.cajan_44715, C.cajan_44836, C.cajan_44844, C.cajan_45273, C.cajan_45562, C.cajan_45638, C.cajan_45751, C.cajan_45803, C.cajan_46018, C.cajan_46031, C.cajan_46103, C.cajan_46104, C.cajan_46166, C.cajan_46181, C.cajan_46312, C.cajan_46434, C.cajan_46437, C.cajan_46469, C.cajan_46513, C.cajan_46605, C.cajan_46669, C.cajan_46953, C.cajan_47210, C.cajan_47388, C.cajan_47488,
C.cajan_47497, C.cajan_47584, C.cajan_47838, C.cajan_47863, C.cajan_47959, C.cajan_48052, C.cajan_48282, C.cajan_48355, C.cajan_48573
